Organism: Pseudazoarcus pumilus SY39, genome GCF_002872475.1 (Betaproteobacteria); 4 of 15 orthologous groups of one pathway present.

- NuoL, Membrane H+-translocase/NADH:ubiquinone oxidoreductase subunit 5 (chain L)/Multisubunit Na+/H+ antiporter, MnhA subunit (COG1009; EC 7.1.1.2): C0099_RS03235 (WP_102246117.1, 951 aa), C0099_RS03270 (WP_102246124.1, 907 aa)
  a ubiquinone + NADH + 5 H(+)(in) = a ubiquinol + NAD(+) + 4 H(+)(out)
- NuoI, Formate hydrogenlyase subunit 6/NADH:ubiquinone oxidoreductase 23 kD subunit (chain I) (COG1143; EC 7.1.1.2): C0099_RS04825 (WP_102246390.1, 84 aa), C0099_RS15495 (WP_102248262.1, 576 aa)
  a ubiquinone + NADH + 5 H(+)(in) = a ubiquinol + NAD(+) + 4 H(+)(out)
- NuoF, NADH:ubiquinone oxidoreductase, NADH-binding 51 kD subunit (chain F) (COG1894; EC 7.1.1.2): C0099_RS01800 (WP_102245855.1, 566 aa), C0099_RS14835 (WP_102248145.1, 518 aa)
  a ubiquinone + NADH + 5 H(+)(in) = a ubiquinol + NAD(+) + 4 H(+)(out)
- NuoE, NADH:ubiquinone oxidoreductase 24 kD subunit (chain E) (COG1905; EC 7.1.1.2): C0099_RS01800 (WP_102245855.1, 566 aa), C0099_RS14840 (WP_102248146.1, 160 aa)
  a ubiquinone + NADH + 5 H(+)(in) = a ubiquinol + NAD(+) + 4 H(+)(out)
Not found in this genome: NuoB (COG0377), NuoD (COG0649), NuoK (COG0713), NuoA (COG0838), NuoJ (COG0839), NuoC (COG0852), NuoH (COG1005), NuoN (COG1007), NuoM (COG1008), NuoG (COG1034), NDUFA12 (COG3761)

Pathway or system: NADH dehydrogenase.
